A KEGG organism pathway
Organism: Penicillium digitatum (Eukaryotes > Fungi > Ascomycetes > Eurotiomycetes)
The steps and any description are KEGG's general ones. This genome's genes are matched to them by orthology.

Reaction sequence 1:
Step 1: Palmitoyl-CoA => 3-Dehydrosphinganine. Palmitoyl-CoA + L-Serine <=> 3-Dehydrosphinganine + CoA + CO2 (R01281, EC 2.3.1.50). Catalysed by serine palmitoyltransferase: PDIP_28620, PDIP_43590.
Step 2: 3-Dehydrosphinganine => Sphinganine. Sphinganine + NADP+ <=> 3-Dehydrosphinganine + NADPH + H+ (R02978, EC 1.1.1.102). Catalysed by 3-dehydrosphinganine reductase: PDIP_30430.
Step 3: Sphinganine => Dihydroceramide. Acyl-CoA + Sphinganine <=> CoA + Dihydroceramide (R06517, EC 2.3.1.297). Catalysed by very-long-chain ceramide synthase: PDIP_13990, PDIP_14140, PDIP_38430.
Step 4: Dihydroceramide => N-Acylsphingosine. Dihydroceramide + 2 Ferrocytochrome b5 + Oxygen + 2 H+ <=> N-Acylsphingosine + 2 Ferricytochrome b5 + 2 H2O (R06519, EC 1.14.19.17). Catalysed by sphingolipid 4-desaturase/C4-monooxygenase: PDIP_13190.
Step 5: N-Acylsphingosine => Sphingosine. N-Acylsphingosine + H2O <=> Fatty acid + Sphingosine (R01494, EC 3.5.1.23). Catalysed by neutral ceramidase: PDIP_69360.

Reaction sequence 2:
Step 1: Sphingosine => Sphingosine 1-phosphate. Sphingosine + ATP <=> Sphingosine 1-phosphate + ADP (R01926, EC 2.7.1.91). Catalysed by sphingosine kinase: PDIP_27490.
Step 2: Sphingosine 1-phosphate => Ethanolamine phosphate. Sphingosine 1-phosphate <=> Ethanolamine phosphate + Hexadecenal (R06516, EC 4.1.2.27). Catalysed by sphinganine-1-phosphate aldolase: PDIP_24790.

Further reactions:
* N-Acylsphingosine => Glucosylceramide. UDP-glucose + N-Acylsphingosine <=> UDP + Glucosylceramide (R01497, EC 2.4.1.80). Catalysed by ceramide glucosyltransferase: PDIP_53290.
* Dihydroceramide => Sphinganine. Dihydroceramide + H2O <=> Fatty acid + Sphinganine (R06518, EC 3.5.1.23). Catalysed by dihydroceramidase: PDIP_34300; neutral ceramidase: PDIP_69360.
* Sphinganine => Sphinganine 1-phosphate. ATP + Sphinganine <=> ADP + Sphinganine 1-phosphate (R02976, EC 2.7.1.91). Catalysed by sphingosine kinase: PDIP_27490.
* Sphinganine 1-phosphate => Ethanolamine phosphate. Sphinganine 1-phosphate <=> Ethanolamine phosphate + Hexadecanal (R02464, EC 4.1.2.27). Catalysed by sphinganine-1-phosphate aldolase: PDIP_24790.
* Sphinganine 1-phosphate => Sphinganine. Sphinganine 1-phosphate + H2O <=> Sphinganine + Orthophosphate (R06520, EC 3.1.3.4, 3.1.3.-). Catalysed by dihydrosphingosine 1-phosphate phosphatase: PDIP_81490.
* Sphinganine => Phytosphingosine. Sphinganine + 2 Ferrocytochrome b5 + Oxygen + 2 H+ <=> Phytosphingosine + 2 Ferricytochrome b5 + H2O (R06525, EC 1.14.18.5). Catalysed by sphinganine C4-monooxygenase: PDIP_11690.
* Phytosphingosine => Phytoceramide. C26-CoA + Phytosphingosine <=> CoA + Phytoceramide (R06527, EC 2.3.1.297). Catalysed by very-long-chain ceramide synthase: PDIP_13990, PDIP_14140, PDIP_38430.
* Phytoceramide => Phytosphingosine. Phytoceramide + H2O <=> Fatty acid + Phytosphingosine (R06528, EC 3.5.1.23). Catalysed by neutral ceramidase: PDIP_69360.
* Dihydroceramide => Phytoceramide. Dihydroceramide + 2 Ferrocytochrome b5 + Oxygen + 2 H+ <=> Phytoceramide + 2 Ferricytochrome b5 + H2O (R06526, EC 1.14.18.5). Catalysed by sphinganine C4-monooxygenase: PDIP_11690.
* Sphingomyelin => N-Acylsphingosine. Sphingomyelin + H2O <=> N-Acylsphingosine + Choline phosphate (R02541, EC 3.1.4.12). Catalysed by sphingomyelin phosphodiesterase: PDIP_13500; sphingomyelin phosphodiesterase 2: PDIP_32510.
* Digalactosylceramide => Galactosylceramide. Digalactosylceramide + H2O <=> Galactosylceramide + D-Galactose (R04019, EC 3.2.1.22). Catalysed by alpha-galactosidase: PDIP_38850.
* Gangliotriaosylceramide-II3 sulfate => Lactosylceramide sulfate. Gangliotriaosylceramide-II3 sulfate + H2O <=> Lactosylceramide sulfate + N-Acetyl-D-galactosamine (R12963, EC 3.2.1.52). Catalysed by hexosaminidase: PDIP_02680, PDIP_83030.
* Globoside => alpha-D-Galactosyl-(1->4)-beta-D-galactosyl-(1->4)-beta-D-glucosyl-(1<->1)-ceramide. alpha-D-Galactosyl-(1->4)-beta-D-galactosyl-(1->4)-beta-D-glucosyl-(1<->1)-ceramide + N-Acetyl-D-galactosamine <=> Globoside + H2O (R04184, EC 3.2.1.52). Catalysed by hexosaminidase: PDIP_02680, PDIP_83030.
* alpha-D-Galactosyl-(1->4)-beta-D-galactosyl-(1->4)-beta-D-glucosyl-(1<->1)-ceramide => Lactosylceramide. alpha-D-Galactosyl-(1->4)-beta-D-galactosyl-(1->4)-beta-D-glucosyl-(1<->1)-ceramide + H2O <=> D-Galactose + Lactosylceramide (R03618, EC 3.2.1.22). Catalysed by alpha-galactosidase: PDIP_38850.
* N-Acetyl-D-galactosaminyl-(N-acetylneuraminyl)-D-galactosyl-D-glucosylceramide => GM3. N-Acetyl-D-galactosaminyl-(N-acetylneuraminyl)-D-galactosyl-D-glucosylceramide + H2O <=> GM3 + N-Acetyl-D-galactosamine (R04586, EC 3.2.1.52). Catalysed by hexosaminidase: PDIP_02680, PDIP_83030.
* GA2 => Lactosylceramide. GA2 + H2O <=> Lactosylceramide + N-Acetyl-D-galactosamine (R03492, EC 3.2.1.52). Catalysed by hexosaminidase: PDIP_02680, PDIP_83030.

Compounds on the reference map, across all species:
L-Serine; Palmitoyl-CoA; N-Acylsphingosine; Sphingosine; Ethanolamine phosphate; Sphingomyelin; Sphinganine; Sphinganine 1-phosphate; Glucosylceramide; Lactosylceramide; Psychosine; Galactosylceramide; 3-Dehydrosphinganine; Ceramide 1-phosphate; D-Glucosylsphingosine; Globoside; Lactosylceramide sulfate; Sphingosyl-phosphocholine; GM3; alpha-D-Galactosyl-(1->4)-beta-D-galactosyl-(1->4)-beta-D-glucosyl-(1<->1)-ceramide; N-Acetyl-D-galactosaminyl-(N-acetylneuraminyl)-D-galactosyl-D-glucosylceramide; D-Galactosyl-N-acetyl-D-galactosaminyl-(N-acetylneuraminyl)-D-galactosyl-D-glucosylceramide; Ceramide 2-aminoethylphosphonate; Ceramide phosphoethanolamine; Sphingosine 1-phosphate; Sulfatide; Digalactosylceramide; Digalactosylceramide sulfate; GM4; GA2; GA1; Dihydroceramide; Phytosphingosine; Phytoceramide; Gangliotriaosylceramide-II3 sulfate

Name of this pathway: Sphingolipid metabolism - Penicillium digitatum
KEGG pathway pdp00600
Class: Metabolism > Lipid metabolism

Modules complete in this genome:
* Sphingosine biosynthesis (M00099)
* Sphingosine degradation (M00100)
* Ceramide biosynthesis (M00094)

Related pathways:
* Glycine, serine and threonine metabolism; Glycosphingolipid biosynthesis - globo and isoglobo series; Glycosphingolipid biosynthesis - ganglio series
